Coenzyme metabolism > prenylquinone biosynthesis > solanesyl diphosphate synthase activities > solanesyl diphosphate synthase (SPS1/2)
Oryza sativa ssp. indica, MapMan bin assignment (PLAZA 5.0)

Identifier: 7.8.2.1
Parent bin: Coenzyme metabolism > prenylquinone biosynthesis > solanesyl diphosphate synthase activities

Genes assigned to this bin (2):
- OsR498G0511410300.01
- OsR498G1221270800.01
